Organism: Tenacibaculum holothuriorum. Proteins placed by automatic annotation (unreviewed entries).

Sub-pathway: (S)-malate from fumarate
Step 1 of 1: fumarate hydratase (EC 4.2.1.2). Genes: fumC (WH52_10305, A0A1Y2PBE6)
  (S)-malate = fumarate + H2O [RHEA:12460]

Sub-pathway: oxaloacetate from (S)-malate (quinone route)
Step 1 of 1: malate dehydrogenase (quinone) (EC 1.1.5.4). Genes: mqo (WH52_01715, A0A1Y2PGT6)
  (S)-malate + a quinone = a quinol + oxaloacetate [RHEA:46012]

Sub-pathway: isocitrate from oxaloacetate
Step 1 of 2: citrate synthase (unknown stereospecificity) (EC 2.3.3.16); citrate (Si)-synthase (EC 2.3.3.1). Genes: gltA (WH52_06750, A0A1Y2PDN6)
  oxaloacetate + acetyl-CoA + H2O = citrate + CoA + H(+) [RHEA:16845]
Step 2 of 2: aconitate hydratase (EC 4.2.1.3). Genes: WH52_02025 (A0A1Y2PG14)
  citrate = D-threo-isocitrate [RHEA:10336]

Sub-pathway: succinate from succinyl-CoA (ligase route)
Step 1 of 1: succinate--CoA ligase (ADP-forming) (EC 6.2.1.5); succinate--CoA ligase (GDP-forming) (EC 6.2.1.4). Genes: sucC (WH52_06450, A0A1Y2PD36), sucD (WH52_00915, A0A1Y2PHQ6)
  succinate + ATP + CoA = succinyl-CoA + ADP + phosphate [RHEA:17661]
  GTP + succinate + CoA = succinyl-CoA + GDP + phosphate [RHEA:22120]

Pathway: tricarboxylic acid cycle (carbohydrate metabolism) in Tenacibaculum holothuriorum.
